Pathway: Glycerolipid metabolism - Ignavigranum ruoffiae
KEGG pathway iru00561
Organism: Ignavigranum ruoffiae (Prokaryotes > Bacteria > Bacilli > Ignavigranum)
Genes are placed on KEGG's reference pathway by orthology. The organism may not use every step.
Only part of this genome's gene assignments is listed here.
Class: Metabolism > Lipid metabolism

## Reactions
* Glycerol => sn-Glycerol 3-phosphate. ATP + Glycerol <=> ADP + sn-Glycerol 3-phosphate (R00847, EC 2.7.1.30). Catalysed by glycerol kinase: glpK (M0R79_07920).
* Acyl phosphate + sn-Glycerol 3-phosphate => 1-Acyl-sn-glycerol 3-phosphate. Acyl phosphate + sn-Glycerol 3-phosphate <=> 1-Acyl-sn-glycerol 3-phosphate + Orthophosphate (R12241, EC 2.3.1.275). Catalysed by acyl phosphate:glycerol-3-phosphate acyltransferase: plsY (M0R79_07595).
* 1,2-Diacyl-sn-glycerol => Phosphatidate. ATP + 1,2-Diacyl-sn-glycerol <=> ADP + Phosphatidate (R02240, EC 2.7.1.107). Catalysed by diacylglycerol kinase (ATP): M0R79_08450.
* Acyl-[acyl-carrier protein] => Acyl phosphate. Acyl-[acyl-carrier protein] + Orthophosphate <=> Acyl phosphate + Acyl-carrier protein (R12240, EC 2.3.1.274). Catalysed by phosphate acyltransferase: plsX (M0R79_07170).
